Galactose metabolism in Bradyrhizobium stylosanthis

Class: Carbohydrate metabolism. Proteins placed by automatic annotation (unreviewed entries).

Member: UDP-glucose 4-epimerase (EC 5.1.3.2). Genes: FBZ96_103233 (A0A560DWH1), FBZ96_103732 (A0A560DXY3), FBZ96_101120 (A0A560EAB8)
  UDP-alpha-D-glucose = UDP-alpha-D-galactose [RHEA:22168]
